Bacterial cellulose biosynthesis in Phragmitibacter flavus

Class: Glycan metabolism. Proteins placed by automatic annotation (unreviewed entries).

Member: cellulose synthase (UDP-forming) (EC 2.4.1.12). Genes: bcsA (FEM03_10500, A0A5R8KEK5)
  [(1->4)-beta-D-glucosyl](n) + UDP-alpha-D-glucose = [(1->4)-beta-D-glucosyl](n+1) + UDP + H(+) [RHEA:19929]
